Organism: Shewanella polaris. Proteins placed by automatic annotation (unreviewed entries).

Sub-pathway: (S)-tetrahydrodipicolinate from L-aspartate
Step 1 of 4: aspartate kinase (EC 2.7.2.4). Genes: lysC (FH971_02565, A0A4Y5YB03)
  L-aspartate + ATP = 4-phospho-L-aspartate + ADP [RHEA:23776]
Step 1 of 4: aspartate kinase (EC 2.7.2.4); homoserine dehydrogenase (EC 1.1.1.3). Genes: thrA (FH971_05255, A0A4Y5YCN3), FH971_17880 (A0A4Y5YJB8)
  L-aspartate + ATP = 4-phospho-L-aspartate + ADP [RHEA:23776]
  L-homoserine + NAD(+) = L-aspartate 4-semialdehyde + NADH + H(+) [RHEA:15757]
  L-homoserine + NADP(+) = L-aspartate 4-semialdehyde + NADPH + H(+) [RHEA:15761]
Step 2 of 4: aspartate-semialdehyde dehydrogenase (EC 1.2.1.11). Genes: asd (FH971_12690, A0A4Y5YKC6)
  L-aspartate 4-semialdehyde + phosphate + NADP(+) = 4-phospho-L-aspartate + NADPH + H(+) [RHEA:24284]
Step 3 of 4: 4-hydroxy-tetrahydrodipicolinate synthase (EC 4.3.3.7). Genes: dapA (FH971_10660, A0A4Y5YFS3)
  L-aspartate 4-semialdehyde + pyruvate = (2S,4S)-4-hydroxy-2,3,4,5-tetrahydrodipicolinate + H2O + H(+) [RHEA:34171]
Step 4 of 4: 4-hydroxy-tetrahydrodipicolinate reductase (EC 1.17.1.8). Genes: dapB (FH971_15185, A0A4Y5YI13)
  (S)-2,3,4,5-tetrahydrodipicolinate + NAD(+) + H2O = (2S,4S)-4-hydroxy-2,3,4,5-tetrahydrodipicolinate + NADH + H(+) [RHEA:35323]
  (S)-2,3,4,5-tetrahydrodipicolinate + NADP(+) + H2O = (2S,4S)-4-hydroxy-2,3,4,5-tetrahydrodipicolinate + NADPH + H(+) [RHEA:35331]

Sub-pathway: LL-2,6-diaminopimelate from (S)-tetrahydrodipicolinate (succinylase route)
Step 1 of 3: 2,3,4,5-tetrahydropyridine-2,6-dicarboxylate N-succinyltransferase (EC 2.3.1.117). Genes: dapD (FH971_13330, A0A4Y5YH94)
  (S)-2,3,4,5-tetrahydrodipicolinate + succinyl-CoA + H2O = (S)-2-succinylamino-6-oxoheptanedioate + CoA [RHEA:17325]
Step 3 of 3: succinyl-diaminopimelate desuccinylase (EC 3.5.1.18). Genes: dapE (FH971_08685, A0A4Y5YEL6)
  N-succinyl-(2S,6S)-2,6-diaminopimelate + H2O = (2S,6S)-2,6-diaminopimelate + succinate [RHEA:22608]

Sub-pathway: DL-2,6-diaminopimelate from LL-2,6-diaminopimelate
Step 1 of 1: diaminopimelate epimerase (EC 5.1.1.7). Genes: dapF (FH971_02140, A0A4Y5YAS4)
  (2S,6S)-2,6-diaminopimelate = meso-2,6-diaminopimelate [RHEA:15393]

Sub-pathway: L-lysine from DL-2,6-diaminopimelate
Step 1 of 1: diaminopimelate decarboxylase (EC 4.1.1.20). Genes: lysA (FH971_02135, A0A4Y5YAP8)
  meso-2,6-diaminopimelate + H(+) = L-lysine + CO2 [RHEA:15101]

Pathway: L-lysine biosynthesis via DAP pathway (amino-acid biosynthesis) in Shewanella polaris.
